# Efferocytosis - Paracoccus zhejiangensis
KEGG pathway pzh04148
Organism: Paracoccus zhejiangensis (Prokaryotes > Bacteria > Alphaproteobacteria > Paracoccus)
Derived from the reference map by orthology, which does not show that the pathway is active here.
Class: Cellular Processes > Transport and catabolism

Genes:
rocF (CX676_10590): arginase [K01476; EC 3.5.3.1]
CX676_02025: ornithine decarboxylase [K01581; EC 4.1.1.17]
petA (CX676_12955): ubiquinol-cytochrome c reductase iron-sulfur subunit [K00411; EC 7.1.1.8]
